# Chromatin organisation > post-translational histone modification > histone arginine methylation > histone methylase (PRMT4)

Organism: Petunia axillaris
Source: MapMan bin assignment (PLAZA 5.0)

Genes assigned to this bin (2):
- Peaxi162Scf00576g00011
- Peaxi162Scf00086g00431

Identifier: 12.3.4.2
Parent bin: Chromatin organisation > post-translational histone modification > histone arginine methylation
